Organism: Ascidiaceihabitans donghaensis. Proteins placed by automatic annotation (unreviewed entries).

Member: magnesium chelatase (EC 6.6.1.1). Genes: bchI (ASD8599_03830, A0A2R8BP36)
  protoporphyrin IX + Mg(2+) + ATP + H2O = Mg-protoporphyrin IX + ADP + phosphate + 3 H(+) [RHEA:13961]
Other members. Genes: bchZ (ASD8599_03818, A0A2R8BP44), bchY (ASD8599_03819, A0A2R8BPB1)

Pathway: bacteriochlorophyll biosynthesis (porphyrin-containing compound metabolism) in Ascidiaceihabitans donghaensis.
